Organism: Malus domestica
Source: MapMan bin assignment (PLAZA 5.0)

Genes assigned to this bin (2):
- MD12G1224500
- MD04G1210100

MapMan bin: Redox homeostasis > glutathione-based redox regulation > glutathione biosynthesis > glutathione synthetase (GS)
Identifier: 10.3.1.2
Parent bin: Redox homeostasis > glutathione-based redox regulation > glutathione biosynthesis
